Organism: Sorghum bicolor
Source: PlantRegMap (part 2 of 4)
Method: promoter scan with the factor's binding motif, no further support

Genes with the motif in their promoter, continued:
Sobic.003G438500, Sobic.005G045400, Sobic.004G010800, Sobic.007G099900, Sobic.003G351000, Sobic.001G320900, Sobic.003G435000, Sobic.006G245900, Sobic.003G345500, Sobic.006G028250, Sobic.002G340100, Sobic.003G220100, Sobic.008G094600, Sobic.003G156400, Sobic.009G128700, Sobic.005G114000, Sobic.008G142700, Sobic.002G413400, Sobic.002G004700, Sobic.002G318800, Sobic.002G106000, Sobic.004G131350, Sobic.002G299900, Sobic.001G215400, Sobic.005G037600,
Sobic.010G057500, Sobic.010G239900, Sobic.004G093400, Sobic.005G000500, Sobic.007G176800, Sobic.003G315166, Sobic.009G005700, Sobic.009G194500, Sobic.003G373800, Sobic.004G017400, Sobic.002G249400, Sobic.003G074700, Sobic.003G404050, Sobic.004G257800, Sobic.004G271900, Sobic.010G038900, Sobic.009G226900, Sobic.010G165300, Sobic.009G190400, Sobic.001G501900, Sobic.009G050900, Sobic.001G473400, Sobic.004G063500, Sobic.010G039150, Sobic.006G130300,
Sobic.009G246100, Sobic.006G208300, Sobic.001G048700, Sobic.006G232800, Sobic.001G008000, Sobic.001G515600, Sobic.001G346300, Sobic.010G167100, Sobic.003G421000, Sobic.007G118050, Sobic.001G302000, Sobic.004G154700, Sobic.002G224500, Sobic.009G212800, Sobic.002G368600, Sobic.008G081900, Sobic.005G115200, Sobic.003G320900, Sobic.010G250500, Sobic.003G108700, Sobic.002G028632, Sobic.003G057500, Sobic.002G180900, Sobic.005G036700, Sobic.005G167000,
Sobic.001G135100, Sobic.002G297600, Sobic.002G021500, Sobic.004G090000, Sobic.003G424000, Sobic.007G167500, Sobic.007G009700, Sobic.004G181500, Sobic.002G199500, Sobic.003G216232, Sobic.003G090200, Sobic.002G318700, Sobic.005G164700, Sobic.003G153900, Sobic.K005700, Sobic.010G043700, Sobic.007G137600, Sobic.008G009900, Sobic.002G395100, Sobic.001G026200, Sobic.002G185100, Sobic.008G024800, Sobic.001G226800, Sobic.010G153100, Sobic.008G008801,
Sobic.005G173366, Sobic.002G034100, Sobic.002G170300, Sobic.009G207500, Sobic.001G196100, Sobic.002G279700, Sobic.005G204900, Sobic.005G132800, Sobic.003G342600, Sobic.005G172500, Sobic.001G105900, Sobic.005G087500, Sobic.004G081501, Sobic.010G111750, Sobic.003G435400, Sobic.004G339200, Sobic.001G016000, Sobic.005G007500, Sobic.001G179000, Sobic.008G173100, Sobic.004G015100, Sobic.001G510700, Sobic.003G052700, Sobic.004G176800, Sobic.001G457700,
Sobic.008G032100, Sobic.001G503300, Sobic.007G199550, Sobic.004G007700, Sobic.009G095300, Sobic.007G215100, Sobic.007G037800, Sobic.006G043101, Sobic.007G104600, Sobic.004G332800, Sobic.001G185500, Sobic.001G498400, Sobic.008G033100, Sobic.002G021132, Sobic.007G165701, Sobic.008G066501, Sobic.004G263600, Sobic.007G071000, Sobic.005G162800, Sobic.009G006700, Sobic.007G106300, Sobic.006G248700, Sobic.004G074200, Sobic.001G247000, Sobic.008G141000,
Sobic.007G063000, Sobic.004G247400, Sobic.008G117200, Sobic.008G135300, Sobic.001G299600, Sobic.001G442900, Sobic.005G107500, Sobic.001G130100, Sobic.001G286100, Sobic.007G047300, Sobic.009G171800, Sobic.010G059000, Sobic.005G223775, Sobic.006G046200, Sobic.003G274500, Sobic.001G447700, Sobic.006G139700, Sobic.002G288100, Sobic.010G278700, Sobic.010G208800, Sobic.003G007300, Sobic.001G280200, Sobic.009G101300, Sobic.001G446100, Sobic.010G138200,
Sobic.002G135100, Sobic.010G131700, Sobic.003G123000, Sobic.010G105400, Sobic.002G121201, Sobic.001G078200, Sobic.002G119500, Sobic.001G469150, Sobic.010G278800, Sobic.004G188400, Sobic.004G285800, Sobic.002G292500, Sobic.008G030501, Sobic.002G251700, Sobic.002G399800, Sobic.003G214400, Sobic.010G043100, Sobic.010G082850, Sobic.002G095400, Sobic.004G002600, Sobic.010G075700, Sobic.001G512600, Sobic.001G192300, Sobic.004G168432, Sobic.004G212300,
Sobic.010G111300, Sobic.008G017500, Sobic.003G106800, Sobic.004G055500, Sobic.009G028100, Sobic.004G163600, Sobic.002G080100, Sobic.007G090400, Sobic.001G260900, Sobic.008G092000, Sobic.006G062000, Sobic.010G274200, Sobic.010G124300, Sobic.004G099800, Sobic.007G219700, Sobic.007G024900, Sobic.007G033800, Sobic.008G027800, Sobic.004G253050, Sobic.006G278700, Sobic.004G177700, Sobic.008G081300, Sobic.006G126300, Sobic.002G323700, Sobic.002G373100,
Sobic.001G359800, Sobic.002G405500, Sobic.009G108600, Sobic.005G223450, Sobic.003G014500, Sobic.007G195400, Sobic.003G024900, Sobic.002G250300, Sobic.009G156000, Sobic.006G161200, Sobic.006G213400, Sobic.003G013700, Sobic.005G098200, Sobic.005G077400, Sobic.004G131200, Sobic.004G278800, Sobic.001G191700, Sobic.009G057900, Sobic.010G085400, Sobic.005G026900, Sobic.010G260700, Sobic.004G037000, Sobic.003G316500, Sobic.001G230500, Sobic.003G302701,
Sobic.008G135000, Sobic.001G253501, Sobic.003G293550, Sobic.001G211900, Sobic.002G000500, Sobic.004G357500, Sobic.007G046950, Sobic.005G019600, Sobic.006G246001, Sobic.007G060400, Sobic.005G068000, Sobic.010G008600, Sobic.009G130600, Sobic.001G179680, Sobic.010G000600, Sobic.009G026900, Sobic.003G210601, Sobic.010G070600, Sobic.006G051850, Sobic.010G198900, Sobic.001G467700, Sobic.003G254100, Sobic.007G044800, Sobic.008G064601, Sobic.001G223900,
Sobic.009G173500, Sobic.006G084300, Sobic.002G179300, Sobic.008G075100, Sobic.001G426800, Sobic.008G050900, Sobic.007G190333, Sobic.003G040000, Sobic.007G024000, Sobic.005G135566, Sobic.001G190700, Sobic.009G065100, Sobic.001G531600, Sobic.002G413300, Sobic.005G209000, Sobic.006G106600, Sobic.008G168300, Sobic.005G060832, Sobic.007G006350, Sobic.010G016600, Sobic.001G139850, Sobic.008G104400, Sobic.006G257001, Sobic.003G016800, Sobic.007G096200,
Sobic.001G391900, Sobic.004G091200, Sobic.001G311100, Sobic.002G391400, Sobic.004G281750, Sobic.001G456100, Sobic.001G396800, Sobic.001G476000, Sobic.005G193700, Sobic.004G270200, Sobic.002G137000, Sobic.009G195700, Sobic.007G113900, Sobic.008G043900, Sobic.004G040900, Sobic.004G247300, Sobic.003G372700, Sobic.004G119700, Sobic.009G111000, Sobic.002G373800, Sobic.005G038800, Sobic.003G277300, Sobic.002G361900, Sobic.004G182500, Sobic.009G077400,
Sobic.010G075000, Sobic.007G049733, Sobic.006G087500, Sobic.004G095700, Sobic.002G274900, Sobic.001G307100, Sobic.010G192500, Sobic.010G273100, Sobic.007G148700, Sobic.001G424600, Sobic.001G418700, Sobic.002G171400, Sobic.010G250200, Sobic.001G381000, Sobic.008G176401, Sobic.006G002900, Sobic.003G029700, Sobic.001G434400, Sobic.005G176300, Sobic.010G052100, Sobic.001G204800, Sobic.007G069450, Sobic.003G388300, Sobic.003G057050, Sobic.004G021300,
Sobic.001G345900, Sobic.001G445500, Sobic.009G194801, Sobic.003G203300, Sobic.002G381100, Sobic.006G029800, Sobic.010G012100, Sobic.008G010800, Sobic.003G118000, Sobic.010G040300, Sobic.001G193500, Sobic.009G048300, Sobic.006G218800, Sobic.007G215600, Sobic.001G409400, Sobic.009G004300, Sobic.003G119332, Sobic.001G241700, Sobic.003G035332, Sobic.006G057100, Sobic.009G148700, Sobic.002G246400, Sobic.007G090445, Sobic.010G270700, Sobic.005G149700,
Sobic.004G046850, Sobic.004G098650, Sobic.004G104300, Sobic.010G264700, Sobic.001G185300, Sobic.001G067200, Sobic.007G077700, Sobic.007G198000, Sobic.004G233300, Sobic.010G026700, Sobic.001G194200, Sobic.010G265900, Sobic.008G053200, Sobic.001G254200, Sobic.001G059800, Sobic.003G353300, Sobic.007G095700, Sobic.002G404300, Sobic.008G140700, Sobic.001G159300, Sobic.009G166600, Sobic.007G129000, Sobic.007G035500, Sobic.001G461700, Sobic.003G003700,
Sobic.001G501200, Sobic.004G211600, Sobic.003G032200, Sobic.010G068900, Sobic.001G092200, Sobic.002G372400, Sobic.001G466900, Sobic.002G249900, Sobic.003G183900, Sobic.008G173700, Sobic.005G144101, Sobic.005G067300, Sobic.010G152400, Sobic.006G118300, Sobic.008G043800, Sobic.001G195550, Sobic.003G209600, Sobic.001G154400, Sobic.002G329700, Sobic.007G090403, Sobic.009G084500, Sobic.008G192800, Sobic.010G170600, Sobic.001G299700, Sobic.004G159000,
Sobic.004G143100, Sobic.009G050800, Sobic.002G401800, Sobic.010G248700, Sobic.007G212300, Sobic.005G030700, Sobic.008G114500, Sobic.001G479300, Sobic.003G344300, Sobic.002G121300, Sobic.003G205200, Sobic.009G045700, Sobic.004G082300, Sobic.004G099900, Sobic.005G063000, Sobic.001G199800, Sobic.001G317000, Sobic.001G334700, Sobic.003G352200, Sobic.010G000300, Sobic.004G068900, Sobic.006G102600, Sobic.001G027600, Sobic.009G132800, Sobic.002G403966,
Sobic.003G265900, Sobic.001G280000, Sobic.003G365200, Sobic.004G356400, Sobic.004G027200, Sobic.007G081500, Sobic.004G323100, Sobic.004G345200, Sobic.002G120700, Sobic.007G096600, Sobic.002G235700, Sobic.001G425000, Sobic.004G341200, Sobic.003G019800, Sobic.004G257400, Sobic.002G347700, Sobic.001G212800, Sobic.004G015700, Sobic.010G072200, Sobic.008G103200, Sobic.001G457433, Sobic.002G299200, Sobic.006G069200, Sobic.001G321800, Sobic.009G038600,
Sobic.009G102200, Sobic.006G209850, Sobic.008G072500, Sobic.001G319400, Sobic.009G155400, Sobic.001G178800, Sobic.004G337800, Sobic.003G079775, Sobic.008G179800, Sobic.002G005300, Sobic.006G014566, Sobic.009G252400, Sobic.002G303100, Sobic.007G183900, Sobic.001G260800, Sobic.010G167332, Sobic.003G160433, Sobic.006G003300, Sobic.006G183800, Sobic.003G420700, Sobic.001G003500, Sobic.004G095100, Sobic.007G074000, Sobic.003G019900, Sobic.008G060200,
Sobic.003G412800, Sobic.008G087100, Sobic.010G130100, Sobic.009G244100, Sobic.006G257550, Sobic.006G028300, Sobic.006G040500, Sobic.010G222800, Sobic.002G372800, Sobic.007G216900, Sobic.006G210200, Sobic.003G254900, Sobic.010G268300, Sobic.006G134900, Sobic.002G290000, Sobic.004G080350, Sobic.005G092100, Sobic.006G219500, Sobic.009G164100, Sobic.005G210100, Sobic.005G059600, Sobic.001G410800, Sobic.007G004300, Sobic.002G392600, Sobic.003G144000,
Sobic.006G127000, Sobic.003G112800, Sobic.007G083400, Sobic.003G227401, Sobic.009G147450, Sobic.008G017100, Sobic.004G168200, Sobic.009G058400, Sobic.009G095640, Sobic.003G330650, Sobic.002G258100, Sobic.001G097200, Sobic.003G435500, Sobic.006G202600, Sobic.009G047033, Sobic.004G084200, Sobic.004G017300, Sobic.005G189000, Sobic.004G231001, Sobic.002G265500, Sobic.010G057800, Sobic.005G231900, Sobic.004G326000, Sobic.005G110900, Sobic.007G002500,
Sobic.005G060300, Sobic.004G215650, Sobic.001G352700, Sobic.008G032200, Sobic.005G110547, Sobic.007G119101, Sobic.010G187500, Sobic.009G084700, Sobic.006G047500, Sobic.007G201700, Sobic.007G142500, Sobic.002G265600, Sobic.003G174601, Sobic.004G108700, Sobic.007G097000, Sobic.008G005200, Sobic.004G210300, Sobic.003G235900, Sobic.002G290100, Sobic.008G103250, Sobic.007G087900, Sobic.001G450500, Sobic.002G291700, Sobic.010G161525, Sobic.003G069700,
Sobic.002G087600, Sobic.009G129800, Sobic.004G154466, Sobic.008G016000, Sobic.002G385400, Sobic.004G112300, Sobic.006G273500, Sobic.010G166850, Sobic.009G012800, Sobic.009G067501, Sobic.002G352600, Sobic.002G397700, Sobic.005G138100, Sobic.003G097100, Sobic.009G144900, Sobic.010G202400, Sobic.010G265300, Sobic.002G339200, Sobic.010G002400, Sobic.002G289701, Sobic.001G451500, Sobic.002G217500, Sobic.002G183000, Sobic.001G108300, Sobic.001G069200,
Sobic.K008000, Sobic.005G231100, Sobic.003G210701, Sobic.003G188700, Sobic.005G059900, Sobic.004G128000, Sobic.003G258800, Sobic.008G055366, Sobic.007G177500, Sobic.004G226900, Sobic.005G129950, Sobic.007G116500, Sobic.004G296700, Sobic.001G376400, Sobic.004G122300, Sobic.008G161800, Sobic.002G364301, Sobic.010G090000, Sobic.004G277300, Sobic.001G249400, Sobic.008G064500, Sobic.001G435900, Sobic.004G348500, Sobic.009G253000, Sobic.002G125500,
Sobic.009G137900, Sobic.008G032850, Sobic.002G283400, Sobic.003G015000, Sobic.002G160200, Sobic.002G007300, Sobic.009G143700, Sobic.009G063100, Sobic.003G052200, Sobic.005G165566, Sobic.001G228100, Sobic.004G177500, Sobic.010G167700, Sobic.008G188400, Sobic.003G129300, Sobic.005G083100, Sobic.007G110300, Sobic.006G051300, Sobic.008G104500, Sobic.003G021401, Sobic.008G092800, Sobic.004G301250, Sobic.006G006450, Sobic.010G125500, Sobic.001G097100,
Sobic.009G115950, Sobic.009G251400, Sobic.003G001100, Sobic.001G527000, Sobic.002G331600, Sobic.010G128101, Sobic.003G028900, Sobic.007G169700, Sobic.001G377100, Sobic.002G377501, Sobic.002G160300, Sobic.009G230200, Sobic.007G001800, Sobic.009G079400, Sobic.006G259000, Sobic.002G129600, Sobic.008G120300, Sobic.006G136000, Sobic.003G005400, Sobic.010G014300, Sobic.002G320500, Sobic.008G067900, Sobic.002G362700, Sobic.004G173300, Sobic.004G080901,
Sobic.003G260000, Sobic.001G141366, Sobic.001G481600, Sobic.010G212600, Sobic.008G109200, Sobic.004G185400, Sobic.001G118700, Sobic.002G099800, Sobic.003G116800, Sobic.004G039800, Sobic.010G240400, Sobic.008G059566, Sobic.009G155500, Sobic.009G223200, Sobic.002G176450, Sobic.006G255100, Sobic.002G427100, Sobic.009G029001, Sobic.003G123200, Sobic.004G330400, Sobic.004G290500, Sobic.001G282300, Sobic.009G250600, Sobic.006G086500, Sobic.005G212500,
Sobic.005G013400, Sobic.008G020500, Sobic.008G167600, Sobic.002G392400, Sobic.001G286600, Sobic.001G472732, Sobic.003G101500, Sobic.002G148700, Sobic.004G180600, Sobic.002G248400, Sobic.004G289700, Sobic.006G239600, Sobic.001G187700, Sobic.005G195301, Sobic.003G203400, Sobic.002G390600, Sobic.006G152200, Sobic.006G114100, Sobic.008G044750, Sobic.008G114200, Sobic.004G108001, Sobic.004G250700, Sobic.003G167900, Sobic.001G085000, Sobic.007G157800,
Sobic.006G045500, Sobic.003G280500, Sobic.004G128200, Sobic.007G067608, Sobic.010G107400, Sobic.003G100100, Sobic.004G100400, Sobic.002G006200, Sobic.007G002000, Sobic.005G223850, Sobic.002G046300, Sobic.001G203000, Sobic.006G130600, Sobic.006G201100, Sobic.001G340200, Sobic.010G113000, Sobic.007G222400, Sobic.004G322500, Sobic.006G053500, Sobic.006G259900, Sobic.002G299600, Sobic.008G183100, Sobic.001G313150, Sobic.009G047066, Sobic.001G363600,
Sobic.001G387200, Sobic.009G149200, Sobic.003G148400, Sobic.010G166900, Sobic.009G179500, Sobic.001G281201, Sobic.002G062000, Sobic.003G089900, Sobic.009G214300, Sobic.004G330300, Sobic.002G249700, Sobic.003G058500, Sobic.004G170100, Sobic.009G236200, Sobic.006G170700, Sobic.005G228900, Sobic.001G526600, Sobic.009G209200, Sobic.003G077600, Sobic.002G197200, Sobic.001G014800, Sobic.001G412900, Sobic.006G134600, Sobic.005G104600, Sobic.004G347800,
Sobic.008G129900, Sobic.005G156100, Sobic.006G136500, Sobic.004G023766, Sobic.010G261700, Sobic.003G344200, Sobic.010G069100, Sobic.003G090700, Sobic.003G007400, Sobic.001G345600, Sobic.006G221400, Sobic.010G092200, Sobic.006G055000, Sobic.004G092900, Sobic.009G132400, Sobic.001G033300, Sobic.008G028000, Sobic.001G271500, Sobic.006G183100, Sobic.009G220600, Sobic.010G203700, Sobic.001G261545, Sobic.003G074300, Sobic.K010500, Sobic.002G392500,
Sobic.003G076400, Sobic.010G104200, Sobic.001G217200, Sobic.003G066700, Sobic.003G420600, Sobic.002G402100, Sobic.005G177400, Sobic.010G245701, Sobic.009G253101, Sobic.008G133900, Sobic.008G106301, Sobic.010G068950, Sobic.008G105200, Sobic.001G178700, Sobic.003G072200, Sobic.001G447300, Sobic.007G162300, Sobic.009G045000, Sobic.004G242600, Sobic.004G342400, Sobic.001G182900, Sobic.004G108300, Sobic.001G288601, Sobic.004G117200, Sobic.006G262900,
Sobic.003G179000, Sobic.009G109850, Sobic.002G270300, Sobic.003G024450, Sobic.009G165500, Sobic.008G010300, Sobic.004G295000, Sobic.004G106250, Sobic.008G177700, Sobic.002G318400, Sobic.003G142700, Sobic.002G347100, Sobic.007G036000, Sobic.008G003400, Sobic.010G201600, Sobic.005G084000, Sobic.006G281700, Sobic.002G417401, Sobic.003G161500, Sobic.003G008700, Sobic.003G238900, Sobic.004G145701, Sobic.009G180400, Sobic.002G297900, Sobic.003G016200,
Sobic.008G124100, Sobic.005G176100, Sobic.002G014700, Sobic.004G120550, Sobic.010G085000, Sobic.003G275100, Sobic.003G094000, Sobic.010G202800, Sobic.006G204100, Sobic.004G247800, Sobic.006G113600, Sobic.004G210900, Sobic.002G049200, Sobic.006G041000, Sobic.006G243600, Sobic.003G192200, Sobic.009G074100, Sobic.005G065300, Sobic.008G088848, Sobic.007G006000, Sobic.003G240800, Sobic.008G122700, Sobic.002G272900, Sobic.002G016200, Sobic.001G499000,
Sobic.008G021300, Sobic.007G021300, Sobic.005G002700, Sobic.001G152320, Sobic.006G045800, Sobic.002G272350, Sobic.007G026600, Sobic.002G079900, Sobic.002G356000, Sobic.005G064100, Sobic.001G428800, Sobic.004G289400, Sobic.001G155700, Sobic.004G050300, Sobic.003G001550, Sobic.002G398600, Sobic.010G259900, Sobic.003G436200, Sobic.001G138900, Sobic.008G036900, Sobic.001G399800, Sobic.003G156600, Sobic.002G313800, Sobic.001G154100, Sobic.007G039300,
Sobic.010G229400, Sobic.008G100100, Sobic.002G378600, Sobic.001G317950, Sobic.002G124700, Sobic.009G053900, Sobic.003G394900, Sobic.007G119000, Sobic.005G133350, Sobic.008G171050, Sobic.004G098200, Sobic.003G190100, Sobic.005G129400, Sobic.001G512300, Sobic.010G092400, Sobic.004G004800, Sobic.002G217300, Sobic.003G252600, Sobic.007G070500, Sobic.009G144800, Sobic.010G001100, Sobic.004G291900, Sobic.009G003600, Sobic.010G147700, Sobic.001G262301,
Sobic.010G267200, Sobic.005G226700, Sobic.001G477600, Sobic.004G293600, Sobic.006G047900, Sobic.010G235200, Sobic.010G085900, Sobic.010G182600, Sobic.003G160000, Sobic.006G126700, Sobic.002G159000, Sobic.001G465100, Sobic.001G406600, Sobic.010G019900, Sobic.006G005000, Sobic.003G286650, Sobic.002G398901, Sobic.001G290900, Sobic.007G186500, Sobic.004G090200, Sobic.001G197200, Sobic.007G025400, Sobic.004G265066, Sobic.002G423700, Sobic.003G022500,
Sobic.003G023400, Sobic.004G087100, Sobic.009G171200, Sobic.009G192700, Sobic.010G061700, Sobic.008G098230, Sobic.004G043900, Sobic.002G128400, Sobic.004G358500, Sobic.002G110500, Sobic.009G049800, Sobic.009G086200, Sobic.002G081000, Sobic.009G100300, Sobic.002G217133, Sobic.007G134501, Sobic.004G354200, Sobic.001G293400, Sobic.001G530201, Sobic.006G046700, Sobic.004G076666, Sobic.003G170032, Sobic.008G011200, Sobic.008G123400, Sobic.001G107300,
Sobic.006G077800, Sobic.006G013800, Sobic.007G069800, Sobic.002G400300, Sobic.004G159100, Sobic.001G050800, Sobic.002G158600, Sobic.004G039900, Sobic.003G390900, Sobic.005G142700, Sobic.004G203100, Sobic.004G207400, Sobic.006G208700, Sobic.003G137000, Sobic.002G330100, Sobic.001G138400, Sobic.010G033400, Sobic.001G014500, Sobic.007G146600, Sobic.003G438200, Sobic.007G104300, Sobic.009G260650, Sobic.006G086600, Sobic.008G059200, Sobic.006G094500,
Sobic.003G399166, Sobic.009G003300, Sobic.001G276100, Sobic.001G193200, Sobic.009G173700, Sobic.007G221300, Sobic.001G283500, Sobic.006G176900, Sobic.004G167900, Sobic.004G332400, Sobic.010G213800, Sobic.001G404300, Sobic.009G177300, Sobic.004G208100, Sobic.001G261600, Sobic.003G259800, Sobic.007G203700, Sobic.004G141000, Sobic.002G240200, Sobic.009G147600, Sobic.009G226300, Sobic.K000200, Sobic.010G162500, Sobic.003G181500, Sobic.008G134800,
Sobic.005G204200, Sobic.002G321700, Sobic.002G039700, Sobic.003G281700, Sobic.001G024500, Sobic.007G166400, Sobic.005G197100, Sobic.003G381000, Sobic.005G213700, Sobic.004G126700, Sobic.006G255800, Sobic.004G026900, Sobic.001G346000, Sobic.001G346800, Sobic.005G106101, Sobic.009G233200, Sobic.010G110332, Sobic.009G228700, Sobic.009G189800, Sobic.005G159500, Sobic.004G004600, Sobic.002G062300, Sobic.003G105700, Sobic.005G102451, Sobic.010G221500,
Sobic.007G125300, Sobic.003G433300, Sobic.010G264400, Sobic.010G196100, Sobic.002G152900, Sobic.003G212400, Sobic.001G386300, Sobic.004G015900, Sobic.001G008500, Sobic.003G099400, Sobic.006G264100, Sobic.003G391300, Sobic.006G089101, Sobic.002G256900, Sobic.005G186250, Sobic.003G074801, Sobic.004G155700, Sobic.009G041400, Sobic.001G094000, Sobic.009G034250, Sobic.002G218900, Sobic.009G200100, Sobic.003G211233, Sobic.007G024700, Sobic.005G023100,
Sobic.006G044200, Sobic.002G198000, Sobic.007G212600, Sobic.001G129750, Sobic.004G087366, Sobic.007G076300, Sobic.005G075100, Sobic.005G149800, Sobic.001G277900, Sobic.009G180000, Sobic.005G118400, Sobic.002G159300, Sobic.008G049701, Sobic.005G135000, Sobic.004G045632, Sobic.004G295300, Sobic.003G131400, Sobic.002G011000, Sobic.006G203600, Sobic.006G143750, Sobic.005G110553, Sobic.006G262200, Sobic.010G117050, Sobic.009G107800, Sobic.001G134500,
Sobic.009G082200, Sobic.007G009000, Sobic.003G379200, Sobic.002G409800, Sobic.005G217200, Sobic.005G175150, Sobic.009G124850, Sobic.006G257100, Sobic.005G230500, Sobic.004G203666, Sobic.006G070564, Sobic.005G215400, Sobic.007G093201, Sobic.006G101500, Sobic.007G008600, Sobic.001G146200, Sobic.002G050700, Sobic.002G383800, Sobic.008G144300, Sobic.005G016700, Sobic.001G039000, Sobic.009G181800, Sobic.004G124000, Sobic.001G123500, Sobic.001G005200,
Sobic.005G191500, Sobic.006G183301, Sobic.005G188300, Sobic.004G244800, Sobic.002G159700, Sobic.004G326400, Sobic.003G380800, Sobic.001G139001, Sobic.005G006000, Sobic.002G419700, Sobic.010G157400, Sobic.007G208800, Sobic.006G087250, Sobic.001G350900, Sobic.008G141200, Sobic.002G063600, Sobic.010G178700, Sobic.005G216500, Sobic.002G361400, Sobic.001G217700, Sobic.003G041500, Sobic.004G161650, Sobic.001G091900, Sobic.001G136500, Sobic.003G192400,
Sobic.010G057300, Sobic.006G220900, Sobic.007G027100, Sobic.006G027700, Sobic.006G274833, Sobic.009G207000, Sobic.004G150400, Sobic.002G224700, Sobic.002G221000, Sobic.001G160900, Sobic.002G104700, Sobic.004G161501, Sobic.003G193300, Sobic.001G459600, Sobic.003G338000, Sobic.008G004400, Sobic.001G055400, Sobic.001G083100, Sobic.010G176500, Sobic.001G442300, Sobic.003G091550, Sobic.001G213300, Sobic.008G065932, Sobic.001G354700, Sobic.001G354600,
Sobic.001G126600, Sobic.004G025700, Sobic.008G021200, Sobic.002G170860, Sobic.003G091500, Sobic.006G029300, Sobic.002G322400, Sobic.006G077050, Sobic.010G033600, Sobic.004G183600, Sobic.008G041600, Sobic.004G049500, Sobic.001G021900, Sobic.007G044600, Sobic.001G031500, Sobic.001G497200, Sobic.001G056300, Sobic.004G324700, Sobic.008G124733, Sobic.004G197600, Sobic.005G116100, Sobic.009G112400, Sobic.005G138150, Sobic.002G132100, Sobic.003G259000,
Sobic.009G189100, Sobic.001G137400, Sobic.002G148750, Sobic.004G132400, Sobic.002G109200, Sobic.001G022100, Sobic.007G193200, Sobic.001G297900, Sobic.004G349100, Sobic.008G079700, Sobic.006G153400, Sobic.003G164500, Sobic.008G054700, Sobic.004G324300, Sobic.002G110600, Sobic.002G114800, Sobic.003G219400, Sobic.010G219300, Sobic.006G093400, Sobic.003G114750, Sobic.008G074500, Sobic.001G108600, Sobic.008G092701, Sobic.003G198600, Sobic.004G006200,
Sobic.010G153201, Sobic.001G421400, Sobic.005G117200, Sobic.007G024200, Sobic.001G324600, Sobic.002G330600, Sobic.007G180450, Sobic.005G102750, Sobic.001G183500, Sobic.001G308700, Sobic.001G433200, Sobic.006G045700, Sobic.010G201700, Sobic.001G253000, Sobic.002G255800, Sobic.007G126400, Sobic.003G290800, Sobic.002G119400, Sobic.K024600, Sobic.001G179400, Sobic.004G072950, Sobic.003G321000, Sobic.003G368400, Sobic.003G430800, Sobic.003G341900,
Sobic.008G115500, Sobic.008G067800, Sobic.007G043400, Sobic.007G129900, Sobic.005G221800, Sobic.006G098800, Sobic.003G226400, Sobic.005G183900, Sobic.001G291000, Sobic.006G250350, Sobic.001G248900, Sobic.005G056500, Sobic.003G192300, Sobic.002G094600, Sobic.004G042000, Sobic.001G194500, Sobic.009G088200, Sobic.006G160700, Sobic.008G004000, Sobic.006G150400, Sobic.006G131600, Sobic.006G072000, Sobic.006G095100, Sobic.003G442601, Sobic.009G132900,
Sobic.001G423000, Sobic.005G083400, Sobic.002G354400, Sobic.003G266600, Sobic.009G152800, Sobic.007G182600, Sobic.002G281500, Sobic.008G168100, Sobic.001G291400, Sobic.003G231600, Sobic.007G121000, Sobic.008G182300, Sobic.006G266600, Sobic.001G223400, Sobic.004G285200, Sobic.010G267000, Sobic.004G330900, Sobic.010G166000, Sobic.005G004800, Sobic.003G237800, Sobic.005G021800, Sobic.008G131200, Sobic.008G115200, Sobic.003G094800, Sobic.002G141000,
Sobic.003G191350, Sobic.001G161200, Sobic.005G184200, Sobic.002G238100, Sobic.008G098600, Sobic.001G216100, Sobic.009G068300, Sobic.003G185000, Sobic.008G041300, Sobic.001G034700, Sobic.008G149100, Sobic.006G134550, Sobic.004G355000, Sobic.004G031300, Sobic.003G193200, Sobic.003G391000, Sobic.010G089300, Sobic.002G056200, Sobic.009G254000, Sobic.001G256300, Sobic.001G203100, Sobic.001G402600, Sobic.008G142301, Sobic.008G112100, Sobic.001G528300,
Sobic.001G246001, Sobic.003G158201, Sobic.004G036600, Sobic.002G273100, Sobic.001G461200, Sobic.009G078600, Sobic.004G180100, Sobic.003G436600, Sobic.003G218900, Sobic.001G498800, Sobic.002G262100, Sobic.010G009800, Sobic.002G034750, Sobic.005G083160, Sobic.002G174000, Sobic.005G142000, Sobic.006G202500, Sobic.003G060900, Sobic.001G261432, Sobic.002G176100, Sobic.003G037000, Sobic.007G112500, Sobic.008G164450, Sobic.001G431100, Sobic.001G067700,
Sobic.003G040200, Sobic.001G524100, Sobic.010G230700, Sobic.001G495132, Sobic.007G002100, Sobic.002G358500, Sobic.003G385500, Sobic.004G340566, Sobic.003G012500, Sobic.006G268900, Sobic.007G014000, Sobic.002G157000, Sobic.002G124832, Sobic.005G059100, Sobic.010G090900, Sobic.001G192400, Sobic.005G135300, Sobic.001G345800, Sobic.002G398700, Sobic.009G085900, Sobic.003G277400, Sobic.006G004300, Sobic.009G170550, Sobic.001G239300, Sobic.004G151800,
Sobic.010G038700, Sobic.004G014600, Sobic.007G179400, Sobic.002G181000, Sobic.009G163700, Sobic.009G033700, Sobic.001G028500, Sobic.003G013800, Sobic.008G098800, Sobic.004G206100, Sobic.005G090800, Sobic.001G142501, Sobic.002G081600, Sobic.003G260900, Sobic.009G045100, Sobic.006G020200, Sobic.009G197000, Sobic.009G245101, Sobic.008G101600, Sobic.003G248800, Sobic.009G068350, Sobic.003G203000, Sobic.004G068300, Sobic.003G020000, Sobic.001G259100,
Sobic.006G274500, Sobic.003G289000, Sobic.002G430000, Sobic.001G292900, Sobic.007G176600, Sobic.001G431000, Sobic.002G278600, Sobic.010G181701, Sobic.006G085700, Sobic.004G005400, Sobic.002G408900, Sobic.003G025600, Sobic.007G091900, Sobic.002G168000, Sobic.006G074150, Sobic.007G088200, Sobic.001G323500, Sobic.003G276500, Sobic.002G316600, Sobic.009G093400, Sobic.009G075500, Sobic.005G195800, Sobic.010G024300, Sobic.004G211700, Sobic.002G138300,
Sobic.002G231700, Sobic.002G045700, Sobic.004G124200, Sobic.002G182000, Sobic.002G216700, Sobic.006G259201, Sobic.001G450050, Sobic.002G011700, Sobic.002G189600, Sobic.001G210700, Sobic.003G420300, Sobic.008G070900, Sobic.005G202800, Sobic.009G141300, Sobic.010G096100, Sobic.002G330400, Sobic.001G072400, Sobic.002G112400, Sobic.007G087400, Sobic.003G410100, Sobic.002G000300, Sobic.001G123700, Sobic.005G024200, Sobic.003G429900, Sobic.001G159600,
Sobic.001G217300, Sobic.004G200501, Sobic.002G165300, Sobic.001G235700, Sobic.004G023100, Sobic.003G199700, Sobic.010G117400, Sobic.008G080100, Sobic.008G018000, Sobic.001G538100, Sobic.005G007800, Sobic.002G264900, Sobic.004G193700, Sobic.009G164400, Sobic.003G137400, Sobic.010G152900, Sobic.004G206500, Sobic.004G031700, Sobic.010G030300, Sobic.003G196000, Sobic.002G191500, Sobic.001G371900, Sobic.002G330700, Sobic.004G203400, Sobic.001G417500,
Sobic.001G543000, Sobic.009G033400, Sobic.007G199901, Sobic.003G196200, Sobic.006G101800, Sobic.001G025000, Sobic.003G334400, Sobic.004G310500, Sobic.008G093000, Sobic.009G121900, Sobic.002G258800, Sobic.005G164400, Sobic.007G048200, Sobic.002G299500, Sobic.003G340700, Sobic.010G055000, Sobic.003G121500, Sobic.002G098000, Sobic.002G325800, Sobic.002G267400, Sobic.002G415400, Sobic.005G176000, Sobic.002G004500, Sobic.006G031701, Sobic.007G002200,
Sobic.001G105700, Sobic.001G523400, Sobic.007G168000, Sobic.002G062600, Sobic.009G083200, Sobic.006G178300, Sobic.008G187100, Sobic.002G147466, Sobic.001G181900, Sobic.009G129300, Sobic.004G301100, Sobic.006G022000, Sobic.010G115000, Sobic.009G074900, Sobic.003G089000, Sobic.002G208200, Sobic.006G073300, Sobic.002G051500, Sobic.006G018300, Sobic.009G103600, Sobic.001G373200, Sobic.001G505200, Sobic.007G221600, Sobic.006G050800, Sobic.003G156766

Regulon: Sobic.006G267900 targets
